Response to iron deficiency

Organism: Corchorus capsularis
Source: Plant Reactome R-CCP-9025714

Inferred computationally, by protein orthology, from the curated rice pathway; names of forms and residue numbers follow that pathway's proteins.

Part of: Inorganic nutrients metabolism
Sub-pathways:
- Mugineic acid biosynthesis (followed by: Iron uptake and transport in root vascular system)
- Iron uptake and transport in root vascular system

Participating genes (sub-pathways included) (10): CCACVL1_03926, CCACVL1_04316, CCACVL1_05609, CCACVL1_06404, CCACVL1_09672, CCACVL1_13358, CCACVL1_20486, CCACVL1_22055, CCACVL1_28569, CCACVL1_30458